EMBL GEMs Aeromicrobium erythreum AR18: Exchange and demand reactions
Organism: Aeromicrobium erythreum AR18
130 reactions.

Boundary reactions, extracellular space, both ways: D-Glucose; H2O; H+; 2-Phosphoglycolate; L-Leucine; 3 Hydroxyphenylacetic acid; 3-Oxoadipate; L-alanine-D-glutamate-meso-2,6-diaminoheptanedioate; 4-Aminobenzoate; L-Alanine; 4-Hydroxy-L-threonine; Chloride; L-alanine-D-glutamate-meso-2,6-diaminoheptanedioate-D-alanine; L Arabinitol; Acetaldehyde; Choline; Phosphate; Acetyl-cystine-bimane; Ammonium; 2-Oxoglutarate; L-Malate; D-Alanyl-D-alanine; L-Asparagine; D-Alanine; L-Glutamine; L-Serine; L-Threonine; L-Arginine; Cys-Gly; Maltose; N-Acetyl-D-glucosamine(anhydrous)N-Acetylmuramic acid; Fe3+; L-Lysine; Ornithine; Arsenite; Arsenate; Potassium; L-Proline; Bimane; Butanesulfonate; Butanesulfonate; Butyrate (n-C4:0); Calcium; Cellulose (n=6 repeating units); Citrate; Magnesium; Mn2+; Co2+; Zinc; Succinate; CO2; L-Carnitine; Cytosine; Cu2+; O2; L-Glutamate; Cytidine; Decanoate (n-C10:0); Dimethyl sulfide; Dimethyl sulfoxide; D-Galacturonate; Ethanolamine; Ethanesulfonate; Ethanesulfonate; Fe2+; Enterochelin; D-Fructose; Fumarate; Sn-Glycero-3-phosphoethanolamine; Glycerophosphoglycerol; Reduced glutathione; D-Gluconate; D-Glucuronate; D-Glyceraldehyde; Glycine betaine; Glycogen; Glycerol; Oxidized glutathione; Hydrogen peroxide; Guanine; Hydrogen sulfide; Protoheme; Hexanesulfonate; L-Histidine; Hypoxanthine; Taurine; L-Idonate; Myo-Inositol; Isethionic acid; Isethionate; Lactose; L-Lactate; Laminaribiose; Laminarin (n=30 repeat units, beta -1,3 glc); Maltoheptaose; Two linked disacharide pentapeptide murein units (uncrosslinked, middle of chain); Two disacharide linked murein units, pentapeptide crosslinked tetrapeptide (A2pm->D-ala) (middle of chain); Two disacharide linked murein units, pentapeptide corsslinked tripeptide (A2pm->A2pm) (middle of chain); Three linked disacharide pentapeptide murein units (uncrosslinked, middle of chain); Three disacharide linked murein units (pentapeptide crosslinked tetrapeptide (A2pm->D-ala) tetrapeptide corsslinked tetrapeptide (A2pm->D-ala)) (middle of chain); L-Methionine; Undecaprenyl-diphospho-N-acetylmuramoyl-(N-acetylglucosamine)-L-ala-D-glu-meso-2,6-diaminopimeloyl-D-ala-D-ala; Undecaprenyl diphosphate; Methanesulfonate; Nitrite; UMP; Nitric oxide; Undecaprenyl diphosphate galactose-rhamnose-mannose-abequose-acetyl; Octanoate (n-C8:0); Phthiocerol dimycocerosate A (Mtb); (R)-Pantothenate; Putrescine; Sulfate; Ribitol; Spermidine; Urea; D-Ribose; Salmochelin-S4; D-Sorbitol; Sulfoacetate; Sulfoacetate; D-tartrate; Thiamin; Thymine; Trehalose; Thiosulfate; Uracil; Xanthosine; D-Xylose.

Boundary reactions, cytosol, leaves the system: Siroheme.